Organism: Providencia rustigianii DSM 4541
Category: Metabolic
Propagated by homology from PW000794

## Description
The creation of L-proline in E. coli starts with L-glutamic acid being phosphorylated through an ATP driven glutamate 5-kinase resulting in a L-glutamic acid 5-phosphate. This compound is then reduced through an NADPH driven gamma glutamyl phosphate reductase resulting in the release of a phosphate, an NADP and a L-glutamic gamma-semialdehyde. L-glutamic gamma-semialdehyde is dehydrated spontaneously, resulting in a release of water,hydrogen ion and 1-Pyrroline-5-carboxylic acid. The latter compound is reduced by an NADPH driven pyrroline-5-carboxylate reductase which is then reduced to L-proline. L-proline works as a repressor of the pyrroline-5-carboxylate reductase enzyme and glutamate 5-kinase. Three genetic loci, proA, proB and proC control the biosynthesis of L-proline in E. coli.The pathway begins with a reaction that is catalyzed by γ-glutamyl kinase, which is encoded by proB. Next, NADPH-dependent reduction of γ-glutamyl phosphate to glutamate-5-semialdehyde, occurs through catalyzation by glutamate-5-semialdehyde dehydrogenase, encoded by proA. Following this, both enzymes join together in a multimeric bi-functional enzyme complex called γ-glutamyl kinase-GP-reductase multienzyme complex. This formation is thought to protect the highly labile glutamyl phosphate from the antagonistic nucleophilic and aqueous environment found in the cell. Finally, NADPH-dependent pyrroline-5-carboxylate reductase encoded by proC catalyzes the reduction of pyrroline 5-carboxylate into L-proline. Proline is metabolized in E. coli by returning to the form of L-glutamate, which is then degraded to α-ketoglutarate,which serves as an intermediary of the TCA cycle. Interestingly enough, L-glutamate, the obligate intermediate of the proline degradation pathway, is not able to serve as an outright source of carbon and energy for E. coli, because the rate at which glutamate transport supplies exogenous glutamate is not adequate. The process by which proline is turned into L-glutamate starts with L-proline interacting with ubiquinone through a bifunctional protein putA resulting in an ubiquinol, a hydrogen ion and a 1-pyrroline-5-carboxylic acid. The latter compound is then hydrated spontaneously resulting in a L-glutamic gamma-semialdehyde. This compound is then processed by interacting with water through an NAD driven bifunctional protein putA resulting in a hydrogen ion, NADH and L-glutamic acid.

## Reactions among these elements
1. L-Glutamic γ-semialdehyde <=> 1-Pyrroline-5-carboxylic acid

## Genes in the diagram
PROVRUST_06327, proC, PROVRUST_05087, PROVRUST_08074, PROVRUST_04732, gltK, PROVRUST_04730, PROVRUST_04729

## Compounds and other labels in the diagram
1-Pyrroline-5-carboxylic acid; Adenosine diphosphate; Adenosine triphosphate; Hydrogen Ion; L-Glutamic acid; L-Glutamic acid 5-phosphate; L-Glutamic γ-semialdehyde; L-Proline; NAD; NADH; NADP; NADPH; Phosphate; Ubiquinol-1; Ubiquinone-1; Water

Pathway: Proline Metabolism (PW394448)